Organism: Methanolobus profundi. Proteins placed by automatic annotation (unreviewed entries).

Sub-pathway: methane from methyl-coenzyme M
Step 1 of 1: coenzyme-B sulfoethylthiotransferase (EC 2.8.4.1). Genes: SAMN04488696_1716 (A0A1I4S1E1), SAMN04488696_1715 (A0A1I4S1G7), SAMN04488696_1719 (A0A1I4S1S0)
  coenzyme B + methyl-coenzyme M = coenzyme M-coenzyme B heterodisulfide + methane [RHEA:12532]

Pathway: methyl-coenzyme M reduction (one-carbon metabolism) in Methanolobus profundi.
